Organism: Brachypodium distachyon
Source: MapMan bin assignment (PLAZA 5.0)

EIF1 assembly factor activity (5):
LOC100840401, Bradi5g22612, LOC100840498, LOC100833366, LOC100828083

EIF2 Met-tRNA binding factor activity (15):
Bradi3g03430 LOC100823064 LOC100823707 LOC100824322 LOC100824770 LOC100826572 LOC100826711 LOC100827004 LOC100829539 LOC100831458 LOC100835638 LOC100837926 LOC100838960 LOC100841253 LOC100842622

EIF3 binding (16):
LOC100820956 LOC100821595 LOC100821756 LOC100822093 LOC100826610 LOC100827915 LOC100829584 LOC100831772 LOC100832515 LOC100834330 LOC100834858 LOC100836953 LOC100837986 LOC100840385 LOC100841470 LOC100845086

MapMan bin: Protein biosynthesis > translation initiation > Pre-Initiation Complex (PIC) module
Identifier: 17.4.1
Parent bin: Protein biosynthesis > translation initiation
Child terms with annotated genes: Protein biosynthesis > translation initiation > Pre-Initiation Complex (PIC) module > eIF1 PIC assembly factor activity (5); Protein biosynthesis > translation initiation > Pre-Initiation Complex (PIC) module > eIF2 Met-tRNA binding factor activity (15); Protein biosynthesis > translation initiation > Pre-Initiation Complex (PIC) module > eIF3 mRNA-to-PIC binding complex (16)
